Purine salvage in Gynuella sunshinyii YC6258

Genome GCF_000940805.1 (Gammaproteobacteria); 5 of 5 orthologous groups present.

- DeoD, Purine-nucleoside phosphorylase (COG0813; EC 2.4.2.1): YC6258_RS04370 (WP_044615961.1, 241 aa)
  (1) a purine D-ribonucleoside + phosphate = a purine nucleobase + alpha-D-ribose 1-phosphate. (2) a purine 2'-deoxy-D-ribonucleoside + phosphate = a purine nucleobase + 2-deoxy-alpha-D-ribose 1-phosphate
- XapA, Purine nucleoside phosphorylase (COG0005; EC 2.4.2.1): YC6258_RS14570 (WP_044620058.1, 250 aa)
  (1) a purine D-ribonucleoside + phosphate = a purine nucleobase + alpha-D-ribose 1-phosphate. (2) a purine 2'-deoxy-D-ribonucleoside + phosphate = a purine nucleobase + 2-deoxy-alpha-D-ribose 1-phosphate
- Apt, Adenine/guanine phosphoribosyltransferases (COG0503; EC 2.4.2.7): YC6258_RS10020 (WP_044619928.1, 179 aa)
  AMP + diphosphate = 5-phospho-alpha-D-ribose 1-diphosphate + adenine
- HptA, Hypoxanthine-guanine phosphoribosyltransferase (COG0634; EC 2.4.2.8): YC6258_RS25595 (WP_044619389.1, 185 aa)
  IMP + diphosphate = hypoxanthine + 5-phospho-alpha-D-ribose 1-diphosphate
- Hpt1, Hypoxanthine phosphoribosyltransferase (COG2236; EC  2.4.2.8;EC 2.4.2.22): YC6258_RS02345 (WP_044615621.1, 190 aa), YC6258_RS02350 (WP_044615622.1, 186 aa), YC6258_RS27005 (WP_052830053.1, 173 aa)
  IMP + diphosphate = hypoxanthine + 5-phospho-alpha-D-ribose 1-diphosphate; XMP + diphosphate = xanthine + 5-phospho-alpha-D-ribose 1-diphosphate
